Menaquinone biosynthesis in Bacillus nakamurai

Class: Quinol/quinone metabolism. Proteins placed by automatic annotation (unreviewed entries).

Sub-pathway: menaquinol from 1,4-dihydroxy-2-naphthoate
Step 1 of 2: 1,4-dihydroxy-2-naphthoate polyprenyltransferase (EC 2.5.1.74). Genes: menA (AXI58_04880, A0A150F225)
  an all-trans-polyprenyl diphosphate + 1,4-dihydroxy-2-naphthoate + H(+) = a 2-demethylmenaquinol + CO2 + diphosphate [RHEA:26478]
Step 2 of 2: demethylmenaquinone methyltransferase (EC 2.1.1.163). Genes: menG (AXI58_11520, A0A150F8V3)
  a 2-demethylmenaquinol + S-adenosyl-L-methionine = a menaquinol + S-adenosyl-L-homocysteine + H(+) [RHEA:42640]

Not placed at a step:
Member: o-succinylbenzoate synthase (EC 4.2.1.113). Genes: menC (AXI58_06615, A0A150FCC8)
  (1R,6R)-6-hydroxy-2-succinyl-cyclohexa-2,4-diene-1-carboxylate = 2-succinylbenzoate + H2O [RHEA:10196]
Member: o-succinylbenzoate--CoA ligase (EC 6.2.1.26). Genes: menE (AXI58_06610, A0A150FDC9)
  2-succinylbenzoate + ATP + CoA = 2-succinylbenzoyl-CoA + AMP + diphosphate [RHEA:17009]
Member: isochorismate synthase (EC 5.4.4.2). Genes: menF (AXI58_06590, A0A150FBT2)
  chorismate = isochorismate [RHEA:18985]
Member: 2-succinyl-5-enolpyruvyl-6-hydroxy-3-cyclohexene-1-carboxylic-acid synthase (EC 2.2.1.9). Genes: menD (AXI58_06595, A0A150FC08)
  isochorismate + 2-oxoglutarate + H(+) = 5-enolpyruvoyl-6-hydroxy-2-succinyl-cyclohex-3-ene-1-carboxylate + CO2 [RHEA:25593]
Member: 2-succinyl-6-hydroxy-2,4-cyclohexadiene-1-carboxylate synthase (EC 4.2.99.20). Genes: menH (AXI58_06600, A0A150FBU7)
  5-enolpyruvoyl-6-hydroxy-2-succinyl-cyclohex-3-ene-1-carboxylate = (1R,6R)-6-hydroxy-2-succinyl-cyclohexa-2,4-diene-1-carboxylate + pyruvate [RHEA:25597]
Member: 1,4-dihydroxy-2-naphthoyl-CoA synthase (EC 4.1.3.36). Genes: menB (AXI58_06605, A0A150FBZ9)
  2-succinylbenzoyl-CoA + H(+) = 1,4-dihydroxy-2-naphthoyl-CoA + H2O [RHEA:26562]
